Organism: Calamus simplicifolius
Source: MapMan bin assignment (PLAZA 5.0)

Genes assigned to this bin (1):
- CALSI_Maker00026629

MapMan bin: Protein biosynthesis > organelle machinery > plastidial ribosome > plastidial ribosome-associated proteins > hibernation-promoting factor (PSRP1)
Identifier: 17.7.2.3.1
Parent bin: Protein biosynthesis > organelle machinery > plastidial ribosome > plastidial ribosome-associated proteins
